Organism: Dioscorea dumetorum
Source: MapMan bin assignment (PLAZA 5.0)

Genes assigned to this bin (3):
- DDU272G0189
- DDU879G0548
- DDU305G0005

MapMan bin: Coenzyme metabolism > molybdenum cofactor biosynthesis > modification > molybdopterin sulfurase (ABA3)
Identifier: 7.1.4.1
Parent bin: Coenzyme metabolism > molybdenum cofactor biosynthesis > modification
